Organism: Miscanthus sinensis
Source: MapMan bin assignment (PLAZA 5.0)

Cysteine desulfurase (1):
Misin15G207800

Scaffold protein (5):
Misin05G225900, Misin05G226100, Misin16G239400, Misin17G245600, MisinT254900

Frataxin (3):
Misin06G072300, Misin07G228800, Misin06G279800

Factor (4):
MisinT415500 Misin02G397300 Misin02G460700 MisinT555000

Adrenodoxin (5):
Misin03G179800, Misin04G198400, Misin15G112200, Misin18G062300, Misin19G077500

Adrenodoxin oxidoreductase (2):
Misin07G118400, Misin08G119700

MapMan bin: Coenzyme metabolism > iron-sulfur cluster assembly machinery > mitochondrial ISC system > assembly phase
Identifier: 7.11.2.1
Parent bin: Coenzyme metabolism > iron-sulfur cluster assembly machinery > mitochondrial ISC system
Child terms with annotated genes: Coenzyme metabolism > iron-sulfur cluster assembly machinery > mitochondrial ISC system > assembly phase > cysteine desulfurase (NFS1) (1); Coenzyme metabolism > iron-sulfur cluster assembly machinery > mitochondrial ISC system > assembly phase > scaffold protein (ISU) (5); Coenzyme metabolism > iron-sulfur cluster assembly machinery > mitochondrial ISC system > assembly phase > frataxin (3); Coenzyme metabolism > iron-sulfur cluster assembly machinery > mitochondrial ISC system > assembly phase > assembly factor (ISD11) (4); Coenzyme metabolism > iron-sulfur cluster assembly machinery > mitochondrial ISC system > assembly phase > adrenodoxin (5); Coenzyme metabolism > iron-sulfur cluster assembly machinery > mitochondrial ISC system > assembly phase > adrenodoxin oxidoreductase (2)
